Gut microbiome atlas model msp_0672: Lysine degradation
Organism: unclassified Opitutae (metagenomic species pangenome msp_0672)
4 reactions.
The model file names no subsystems; reactions are grouped by the subsystem or pathway that their identifiers have in BiGG, VMH, KEGG or MetaCyc, so a group may be only a fragment of its pathway.

1. L-Lysine 2,3-aminomutase, EC 5.4.3.2
   L-Lysine ⇌ L-beta-Lysine  (cytosol)

2. L-Lysine carboxy-lyase, EC 4.1.1.18
   L-Lysine + H+ → CO2 + Cadaverine  (cytosol)

3. Butanoyl-CoA:(acceptor) 2,3-oxidoreductase, EC 1.3.1.44, 1.3.99.2
   NADH + H+ + Crotonyl-CoA → NAD + Butyryl-CoA  (cytosol)

4. 5,10-Methylenetetrahydrofolate:glycine hydroxymethyltransferase, EC 2.1.2.1, 4.1.2.-
   Glycine + 4-Trimethylammoniobutanal ⇌ 3-Hydroxy-N6,N6,N6-trimethyl-L-lysine  (cytosol)